Phosphatidylglycerol biosynthesis in Larus smithsonianus

Class: Phospholipid metabolism. Proteins placed by automatic annotation (unreviewed entries).

Sub-pathway: phosphatidylglycerol from CDP-diacylglycerol
Step 1 of 2: CDP-diacylglycerol--glycerol-3-phosphate 1-phosphatidyltransferase (EC 2.7.8.5). Genes: Pgs1 (LARSMI_R00078, A0A852GN83)
  a CDP-1,2-diacyl-sn-glycerol + sn-glycerol 3-phosphate = a 1,2-diacyl-sn-glycero-3-phospho-(1'-sn-glycero-3'-phosphate) + CMP + H(+) [RHEA:12593]
